L-alanine degradation via transaminase pathway in Oceanodroma tethys

Class: Amino-acid degradation. Proteins placed by automatic annotation (unreviewed entries).

Sub-pathway: pyruvate from L-alanine
Step 1 of 1: alanine transaminase (EC 2.6.1.2). Genes: Gpt2 (HYDTET_R09971, A0A7K9M0Y2)
  L-alanine + 2-oxoglutarate = pyruvate + L-glutamate [RHEA:19453]
